Organism: Ananas comosus
Source: MapMan bin assignment (PLAZA 5.0)

Genes assigned to this bin (1):
- Aco003640

MapMan bin: Cell cycle organisation > DNA replication > elongation > DNA polymerase epsilon complex > catalytic component POL2/POLE1
Identifier: 13.2.3.3.1
Parent bin: Cell cycle organisation > DNA replication > elongation > DNA polymerase epsilon complex
